# Dopaminergic synapse - Otolemur garnettii (small-eared galago)
KEGG pathway oga04728
Organism: Otolemur garnettii (small-eared galago) (Eukaryotes > Animals > Mammals > Primates)
The steps and any description are KEGG's general ones. This genome's genes are matched to them by orthology.
Class: Organismal Systems > Nervous system

Dopamine (DA) is an important and prototypical slow neurotransmitter in the mammalian brain, where it controls a variety of functions including locomotor activity, motivation and reward, learning and memory, and endocrine regulation. Once released from presynaptic axonal terminals, DA interacts with at least five receptor subtypes in the central nervous system (CNS), which have been divided into two groups: the D1-like receptors (D1Rs), comprising D1 and D5 receptors, both positively coupled to adenylyl cyclase and cAMP production, and the D2-like receptors (D2Rs), comprising D2, D3, and D4 receptors, whose activation results in inhibition of adenylyl cyclase and suppression of cAMP production. In addition, D1Rs and D2Rs modulate intracellular Ca2+ levels and a number of Ca2+ -dependent intracellular signaling processes. Through diverse cAMP- and Ca2+-dependent and - independent mechanisms, DA influences neuronal activity, synaptic plasticity, and behavior. Presynaptically localized D2Rs regulate synthesis and release of DA as the main autoreceptor of the dopaminergic system.

[Interactions and regulation (reference wiring, genes placed by orthology)]
- Dopamine activates DRD2, DRD1, DRD5 and DRD3/DRD4.
- DRD2 indirectly inhibits TH.
- DRD5 activates GNAQ and GNAL/100966244 [GNAS]/100966563 [GNAS].
- GNAL/100966244 [GNAS]/100966563 [GNAS] activates ADCY5.
- ADCY5 activates 3',5'-Cyclic AMP.
- 3',5'-Cyclic AMP activates PRKACA/PRKACB.
- PRKACA/PRKACB activates CREB1 group (CREB1, ATF2, ATF4, CREB3, CREB3L2, CREB3L3, CREB3L1, CREB3L4, CREB5, ATF6B), PPP1R1B, CACNA1C/CACNA1D, GRIN2A/GRIN2B and GRIA1 group (GRIA1, GRIA2, GRIA3, GRIA4) by phosphorylation.
- PRKACA/PRKACB indirectly activates MAPK14 group (MAPK14, MAPK13, MAPK11, MAPK12, MAPK9, MAPK10, MAPK8).
- PRKACA/PRKACB inhibits 100963118 [SCN1A] by phosphorylation.
- MAPK14 group activates FOS.
- PPP1R1B inhibits PPP1CA/PPP1CB/100945379 [PPP1C].
- PPP1CA/PPP1CB/100945379 [PPP1C] inhibits CACNA1C/CACNA1D, GRIN2A/GRIN2B and GRIA1 group by dephosphorylation.
- GNAQ activates PLCB4 group (PLCB4, PLCB2, PLCB1, PLCB3).
- PLCB4 group activates D-myo-Inositol 1,4,5-trisphosphate and Diacylglycerol.
- D-myo-Inositol 1,4,5-trisphosphate activates ITPR1/ITPR2/ITPR3.
- Diacylglycerol activates PRKCA/PRKCB/PRKCG.
- PRKCA/PRKCB/PRKCG activates FOS.
- DRD1 activates GNAQ and GNAL/100966244 [GNAS]/100966563 [GNAS].
- DRD1 binds CALY.
- DRD2 activates SLC6A3.
- DRD2 activates GNAI3 group (GNAI3, GNAI1, GNAI2, GNAO1, GNB1, GNB2, GNB3, GNB4, GNB5, GNG2, GNG3, GNG4, GNG5, GNG7, GNG8, GNG11, GNG12, GNG14, GNG13, GNGT1, GNGT2, 111723667 [GNG10]) and the complex of ARRB1/ARRB2 + PPP2CA group (PPP2CA, PPP2CB, PPP2R1A, PPP2R1B, PPP2R2D, PPP2R2C, PPP2R2B, PPP2R2A, PPP2R3B, PPP2R3C, PPP2R3A, PPP2R5E, PPP2R5C, PPP2R5B, PPP2R5D, PPP2R5A).
- GNAI3 group activates KCNJ3 group (KCNJ3, KCNJ6, KCNJ9, KCNJ5) and PLCB4 group.
- GNAI3 group inhibits CACNA1A/CACNA1B, 100963118 [SCN1A] and ADCY5.
- DRD3/DRD4 activates GNAI3 group.
- Calcium cation activates CALM3 group (CALM3, CALM2, CALM1, CALML4, CALML5, CALML6, 100942721 [CALM], 100952803 [CALM], 100956147 [CALM]), PRKCA/PRKCB/PRKCG and CREB1 group.
- CALM3 group activates PPP3CB/PPP3CA/PPP3CC and CAMK2G group (CAMK2G, CAMK2A, CAMK2B, CAMK2D).
- PPP3CB/PPP3CA/PPP3CC inhibits PPP1R1B and CACNA1C/CACNA1D by dephosphorylation.
- PPP2CA group inhibits AKT1/AKT3/AKT2 by dephosphorylation.
- AKT1/AKT3/AKT2 inhibits GSK3A/GSK3B by phosphorylation.
- GSK3A/GSK3B indirectly inhibits GRIN2A/GRIN2B and the complex of KIF5C/KIF5A/KIF5B + GRIA1 group.
- GSK3A/GSK3B indirectly activates the complex of CLOCK + BMAL1.

[Genes]
- MAOB (100944892): amine oxidase [flavin-containing] B [K00274; EC 1.4.3.4]
- MAOA (100966845): amine oxidase [flavin-containing] A [K00274; EC 1.4.3.4]
- TH (100957987): tyrosine 3-monooxygenase isoform X2 [K00501; EC 1.14.16.2]
- 100944655: transmembrane O-methyltransferase [K00545; EC 2.1.1.6]
- COMT (100960126): catechol O-methyltransferase [K00545; EC 2.1.1.6]
- DDC (100944231): aromatic-L-amino-acid decarboxylase [K01593; EC 4.1.1.28, 4.1.1.105]
- CALM3 (100941613): calmodulin-3 [K02183]
- 100942721: calmodulin-like [K02183]
- CALM2 (100946498): calmodulin-2 [K02183]
- CALM1 (100948288): calmodulin-1 [K02183]
- 100952803: calmodulin-like [K02183]
- 100956147: calmodulin-like [K02183]
- CALML4 (100964319): calmodulin-like protein 4 isoform X1 [K02183]
- CALML5 (100966114): calmodulin-like protein 5 [K02183]
- CALML6 (105887316): calmodulin-like protein 6 [K02183]
- CLOCK (100962800): circadian locomoter output cycles protein kaput isoform X1 [K02223; EC 2.3.1.48]
- BMAL1 (100955903): aryl hydrocarbon receptor nuclear translocator-like protein 1 [K02296]
- PRKCA (100965377): protein kinase C alpha type [K02677; EC 2.7.11.13]
- GSK3B (100952751): glycogen synthase kinase-3 beta [K03083; EC 2.7.11.26]
- PPP2R1A (100957401): serine/threonine-protein phosphatase 2A 65 kDa regulatory subunit A alpha isoform [K03456]
- PPP2R1B (100959676): serine/threonine-protein phosphatase 2A 65 kDa regulatory subunit A beta isoform isoform X1 [K03456]
- DRD1 (100967027): D(1A) dopamine receptor [K04144]
- DRD2 (100940737): dopamine receptor D2 [K04145]
- DRD3 (100959253): dopamine receptor D3 [K04146]
- DRD4 (100942161): dopamine receptor D4 [K04147]
- CACNA1A (100940437): voltage-dependent P/Q-type calcium channel subunit alpha-1A isoform X1 [K04344]
- PRKACA (100964083): cAMP-dependent protein kinase catalytic subunit alpha isoform X1 [K04345; EC 2.7.11.11]
- PRKACB (100966533): cAMP-dependent protein kinase catalytic subunit beta isoform X1 [K04345; EC 2.7.11.11]
- GNG12 (100950477): guanine nucleotide-binding protein G(I)/G(S)/G(O) subunit gamma-12 [K04347]
- GNG14 (111727847): LOW QUALITY PROTEIN: putative guanine nucleotide-binding protein G(I)/G(S)/G(O) subunit gamma-14 [K04347]
- PPP3CB (100945846): serine/threonine-protein phosphatase 2B catalytic subunit beta isoform isoform X2 [K04348; EC 3.1.3.16]
- PPP3CA (100961025): serine/threonine-protein phosphatase 2B catalytic subunit alpha isoform [K04348; EC 3.1.3.16]
- PPP3CC (100961754): serine/threonine-protein phosphatase 2B catalytic subunit gamma isoform isoform X1 [K04348; EC 3.1.3.16]
- PPP2R2D (100943029): serine/threonine-protein phosphatase 2A 55 kDa regulatory subunit B delta isoform isoform X1 [K04354]
- PPP2R2C (100956649): protein phosphatase 2, regulatory subunit B, gamma isoform X1 [K04354]
- PPP2R2B (100958858): serine/threonine-protein phosphatase 2A 55 kDa regulatory subunit B beta isoform isoform X1 [K04354]
- PPP2R2A (100963434): serine/threonine-protein phosphatase 2A 55 kDa regulatory subunit B alpha isoform isoform X1 [K04354]
- ATF4 (100940993): cyclic AMP-dependent transcription factor ATF-4 [K04374]
- FOS (100953435): proto-oncogene c-Fos [K04379]
- PPP2CA (100947082): serine/threonine-protein phosphatase 2A catalytic subunit alpha isoform [K04382; EC 3.1.3.16]
- PPP2CB (100949483): serine/threonine-protein phosphatase 2A catalytic subunit beta isoform [K04382; EC 3.1.3.16]
- ARRB1 (100946246): beta-arrestin-1 [K04439]
- ARRB2 (100954933): beta-arrestin-2 isoform X1 [K04439]
- MAPK9 (100957169): mitogen-activated protein kinase 9 isoform X1 [K04440; EC 2.7.11.24]
- MAPK10 (100960275): mitogen-activated protein kinase 10 isoform X1 [K04440; EC 2.7.11.24]
- MAPK8 (100967053): mitogen-activated protein kinase 8 isoform X1 [K04440; EC 2.7.11.24]
- MAPK14 (100956269): mitogen-activated protein kinase 14 isoform X1 [K04441; EC 2.7.11.24]
- MAPK13 (100957118): mitogen-activated protein kinase 13 [K04441; EC 2.7.11.24]
- MAPK11 (100963993): mitogen-activated protein kinase 11 isoform X2 [K04441; EC 2.7.11.24]
- MAPK12 (100964304): mitogen-activated protein kinase 12 [K04441; EC 2.7.11.24]
- ATF2 (100966891): cyclic AMP-dependent transcription factor ATF-2 [K04450]
- AKT1 (100945977): RAC-alpha serine/threonine-protein kinase [K04456; EC 2.7.11.1]
- AKT3 (100955276): RAC-gamma serine/threonine-protein kinase [K04456; EC 2.7.11.1]
- AKT2 (100959825): RAC-beta serine/threonine-protein kinase isoform X1 [K04456; EC 2.7.11.1]
- CAMK2G (100941825): calcium/calmodulin-dependent protein kinase type II subunit gamma [K04515; EC 2.7.11.17]
- CAMK2A (100950655): calcium/calmodulin-dependent protein kinase type II subunit alpha isoform X1 [K04515; EC 2.7.11.17]
- CAMK2B (100955681): calcium/calmodulin-dependent protein kinase type II subunit beta isoform X2 [K04515; EC 2.7.11.17]
- CAMK2D (100956846): calcium/calmodulin-dependent protein kinase type II subunit delta isoform X2 [K04515; EC 2.7.11.17]
- GNAO1 (100966468): guanine nucleotide-binding protein G(o) subunit alpha isoform X1 [K04534]
- GNB1 (100964694): guanine nucleotide-binding protein G(I)/G(S)/G(T) subunit beta-1 [K04536]
- GNB2 (100940763): guanine nucleotide-binding protein G(I)/G(S)/G(T) subunit beta-2 [K04537]
- GNB4 (100961335): guanine nucleotide-binding protein subunit beta-4 [K04538]
- GNB5 (100954252): guanine nucleotide-binding protein subunit beta-5 [K04539]
- GNG3 (100947073): guanine nucleotide-binding protein G(I)/G(S)/G(O) subunit gamma-3 [K04540]
- GNG4 (100967014): guanine nucleotide-binding protein G(I)/G(S)/G(O) subunit gamma-4 [K04541]
- GNG5 (111723289): guanine nucleotide-binding protein G(I)/G(S)/G(O) subunit gamma-5 [K04542]
- GNG7 (111724938): guanine nucleotide-binding protein G(I)/G(S)/G(O) subunit gamma-7 [K04543]
- GNG8 (111728356): guanine nucleotide-binding protein G(I)/G(S)/G(O) subunit gamma-8 [K04544]
- 111723667: guanine nucleotide-binding protein G(I)/G(S)/G(O) subunit gamma-10 [K04545]
- GNG11 (100954553): guanine nucleotide-binding protein G(I)/G(S)/G(O) subunit gamma-11 [K04546]
- GNG13 (111725594): guanine nucleotide-binding protein G(I)/G(S)/G(O) subunit gamma-13 [K04547]
- GNGT1 (100954240): guanine nucleotide-binding protein G(T) subunit gamma-T1 [K04548]
- GNGT2 (111724020): guanine nucleotide-binding protein G(I)/G(S)/G(O) subunit gamma-T2 [K04549]
- GNAI3 (100945007): guanine nucleotide-binding protein G(k) subunit alpha [K04630]
- GNAI1 (100962000): guanine nucleotide-binding protein G(i) subunit alpha-1 isoform X2 [K04630]
- GNAI2 (100962114): guanine nucleotide-binding protein G(i) subunit alpha-2 [K04630]
- 100966244: neuroendocrine secretory protein 55 [K04632]
- 100966563: guanine nucleotide-binding protein G(s) subunit alpha isoforms XLas isoform X1 [K04632]
- GNAL (100965453): guanine nucleotide-binding protein G(olf) subunit alpha isoform X2 [K04633]
- GNAQ (100946783): guanine nucleotide-binding protein G(q) subunit alpha [K04634]
- 100963118: sodium channel protein type 1 subunit alpha [K04833]
- CACNA1B (100957337): voltage-dependent N-type calcium channel subunit alpha-1B [K04849]
- CACNA1C (100964267): voltage-dependent L-type calcium channel subunit alpha-1C [K04850]
- CACNA1D (100953767): voltage-dependent L-type calcium channel subunit alpha-1D isoform X2 [K04851]
- ITPR1 (100964437): inositol 1,4,5-trisphosphate receptor type 1 isoform X1 [K04958]
- ITPR2 (100954512): inositol 1,4,5-trisphosphate receptor type 2 [K04959]
- ITPR3 (100942290): inositol 1,4,5-trisphosphate receptor type 3 [K04960]
- KCNJ3 (100963121): G protein-activated inward rectifier potassium channel 1 [K04997]
- KCNJ5 (100945700): G protein-activated inward rectifier potassium channel 4 [K04999]
- KCNJ6 (100954049): G protein-activated inward rectifier potassium channel 2 [K05000]
- KCNJ9 (100954733): G protein-activated inward rectifier potassium channel 3 [K05002]
- SLC6A3 (100965905): sodium-dependent dopamine transporter [K05036]
- GRIA1 (100960112): glutamate receptor 1 [K05197]
- GRIA2 (100965104): glutamate receptor 2 isoform X2 [K05198]
- GRIA3 (100952440): glutamate receptor 3 isoform X2 [K05199]
- GRIA4 (100950572): glutamate receptor 4 isoform X1 [K05200]
- GRIN2A (100943201): glutamate receptor ionotropic, NMDA 2A isoform X1 [K05209]
- GRIN2B (100966817): glutamate receptor ionotropic, NMDA 2B [K05210]
- DRD5 (100963038): D(1B) dopamine receptor [K05840]
- PLCB4 (100951857): 1-phosphatidylinositol 4,5-bisphosphate phosphodiesterase beta-4 [K05858; EC 3.1.4.11]
- PLCB2 (100953462): 1-phosphatidylinositol 4,5-bisphosphate phosphodiesterase beta-2 isoform X2 [K05858; EC 3.1.4.11]
- PLCB1 (100966029): 1-phosphatidylinositol 4,5-bisphosphate phosphodiesterase beta-1 [K05858; EC 3.1.4.11]
- PLCB3 (100966182): 1-phosphatidylinositol 4,5-bisphosphate phosphodiesterase beta-3 isoform X2 [K05858; EC 3.1.4.11]
- CREB1 (100964324): cyclic AMP-responsive element-binding protein 1 isoform X2 [K05870]
- PPP1CA (100941909): serine/threonine-protein phosphatase PP1-alpha catalytic subunit [K06269; EC 3.1.3.16]
- 100945379: serine\/threonine-protein phosphatase PP1-gamma catalytic subunit-like [K06269; EC 3.1.3.16]
- PPP1CB (100960152): serine/threonine-protein phosphatase PP1-beta catalytic subunit [K06269; EC 3.1.3.16]
- GNB3 (100950950): guanine nucleotide-binding protein G(I)/G(S)/G(T) subunit beta-3 [K07825]
- GNG2 (111726116): guanine nucleotide-binding protein G(I)/G(S)/G(O) subunit gamma-2 [K07826]
- ADCY5 (100942320): LOW QUALITY PROTEIN: adenylate cyclase type 5 [K08045; EC 4.6.1.1]
- SLC18A1 (100947676): chromaffin granule amine transporter isoform X1 [K08155]
- SLC18A2 (100960769): synaptic vesicular amine transporter [K08155]
- GSK3A (100945832): glycogen synthase kinase-3 alpha [K08822; EC 2.7.11.26]
- CREB5 (100952718): cyclic AMP-responsive element-binding protein 5 isoform X1 [K09047]
- CREB3 (100941510): LOW QUALITY PROTEIN: cyclic AMP-responsive element-binding protein 3 [K09048]
- CREB3L2 (100951671): cyclic AMP-responsive element-binding protein 3-like protein 2 [K09048]
- CREB3L3 (100952085): cyclic AMP-responsive element-binding protein 3-like protein 3 isoform X1 [K09048]
- CREB3L1 (100955062): cyclic AMP-responsive element-binding protein 3-like protein 1 [K09048]
- CREB3L4 (100966324): cyclic AMP-responsive element-binding protein 3-like protein 4 [K09048]
- ATF6B (100951769): cyclic AMP-dependent transcription factor ATF-6 beta isoform X2 [K09049]
- KIF5C (100946006): kinesin heavy chain isoform X1 [K10396; EC 5.6.1.3]
- KIF5A (100946935): kinesin heavy chain [K10396; EC 5.6.1.3]
- KIF5B (100957718): kinesin-1 heavy chain [K10396; EC 5.6.1.3]
- PPP2R3B (100944212): serine/threonine-protein phosphatase 2A regulatory subunit B'' subunit beta isoform X3 [K11583]
- PPP2R3C (100949138): serine/threonine-protein phosphatase 2A regulatory subunit B'' subunit gamma isoform X1 [K11583]
- PPP2R3A (100961106): serine/threonine-protein phosphatase 2A regulatory subunit B'' subunit alpha isoform X1 [K11583]
- PPP2R5E (100942940): serine/threonine-protein phosphatase 2A 56 kDa regulatory subunit epsilon isoform [K11584]
- PPP2R5C (100944450): serine/threonine-protein phosphatase 2A 56 kDa regulatory subunit gamma isoform isoform X8 [K11584]
- PPP2R5B (100945821): serine/threonine-protein phosphatase 2A 56 kDa regulatory subunit beta isoform isoform X2 [K11584]
- PPP2R5D (100951347): serine/threonine-protein phosphatase 2A 56 kDa regulatory subunit delta isoform [K11584]
- PPP2R5A (100960529): serine/threonine-protein phosphatase 2A 56 kDa regulatory subunit alpha isoform [K11584]
- CALY (100966684): neuron-specific vesicular protein calcyon [K15493]
- PPP1R1B (100955947): protein phosphatase 1 regulatory subunit 1B [K15494]
- PRKCB (100943579): protein kinase C beta type isoform X2 [K19662; EC 2.7.11.13]
- PRKCG (100956877): protein kinase C gamma type isoform X2 [K19663; EC 2.7.11.13]
